Biotin biosynthesis in Lignipirellula cremea Pla85 3 4

Genome GCF_007751035.1 (Planctomycetota); 7 of 8 orthologous groups present.

- UbiE, Ubiquinone/menaquinone biosynthesis C-methylase UbiE/MenG (COG2226): Pla8534_RS05245 (WP_145049951.1, 361 aa), Pla8534_RS07715 (WP_145051044.1, 261 aa), Pla8534_RS07895 (WP_197443085.1, 222 aa), Pla8534_RS10965 (WP_145052814.1, 253 aa), Pla8534_RS12045 (WP_145053203.1, 293 aa), Pla8534_RS17315 (WP_145054390.1, 237 aa), Pla8534_RS20345 (WP_145054928.1, 221 aa), Pla8534_RS20385 (WP_145054934.1, 277 aa), Pla8534_RS20475 (WP_145054950.1, 352 aa), Pla8534_RS26290 (WP_231756404.1, 258 aa), Pla8534_RS27930 (WP_145056528.1, 246 aa), Pla8534_RS28060 (WP_145056554.1, 408 aa), Pla8534_RS29435 (WP_145057024.1, 242 aa), Pla8534_RS31200 (WP_145057658.1, 379 aa), Pla8534_RS32525 (WP_145058136.1, 223 aa), Pla8534_RS32605 (WP_145058168.1, 343 aa), Pla8534_RS33095 (WP_145058332.1, 407 aa)
- CypX, Cytochrome P450 (COG2124; EC 1.14.14.46): Pla8534_RS01655 (WP_197442916.1, 422 aa), Pla8534_RS33300 (WP_197442780.1, 438 aa), Pla8534_RS33320 (WP_197442781.1, 168 aa)
- BioF, 7-keto-8-aminopelargonate synthetase (COG0156; EC 2.3.1.47): Pla8534_RS22415 (WP_145055313.1, 520 aa), Pla8534_RS22630 (WP_145055355.1, 391 aa), Pla8534_RS23285 (WP_145055562.1, 1140 aa), Pla8534_RS26525 (WP_231756407.1, 374 aa), Pla8534_RS27565 (WP_197442621.1, 519 aa), Pla8534_RS32430 (WP_145058106.1, 345 aa)
- BioA, Adenosylmethionine-8-amino-7-oxononanoate aminotransferase (COG0161; EC 2.6.1.62): Pla8534_RS30550 (WP_231756441.1, 456 aa)
- BioD, Dethiobiotin synthetase (COG0132; EC 6.3.3.3): Pla8534_RS27755 (WP_145056497.1, 231 aa)
- BioB, Biotin synthase (COG0502; EC 2.8.1.6): Pla8534_RS22600 (WP_145055349.1, 341 aa)
- BirA2, Biotin-protein ligase (COG0340; EC 6.3.4.15): Pla8534_RS27880 (WP_145056519.1, 268 aa)
Not found in this genome: BioW (COG1424)
